# Lipid metabolism > lipid trafficking > endoplasmic reticulum-plastid lipid transfer > TGD lipid importer complex > permease component TGD1

Organism: Triticum dicoccoides
Source: MapMan bin assignment (PLAZA 5.0)

Genes assigned to this bin (2):
- TRIDC2AG059610
- TRIDC2BG062960

Identifier: 5.8.2.2.1
Parent bin: Lipid metabolism > lipid trafficking > endoplasmic reticulum-plastid lipid transfer > TGD lipid importer complex
